Organism: Homo sapiens
Evidence: text mining, prediction, high-throughput screens or automatic expansion of pathway diagrams; not curated as such by hand

Text-mined or predicted regulation:
Transcription factors without a cited paper, each regulates transcription of [this gene product]: CEBPA, EGR1, ETS1, GATA2, GATA3, HNF4A, TFAP2C [PAZAR, DoRothEA confidence D]; ESR1, TCF12 [ENCODE-proximal]; SPI1 [ARACNe-GTEx, PAZAR, DoRothEA confidence D]

Target: RILPL2
Identifier: Q969X0
Protein name: RILP-like protein 2